IMP biosynthesis via de novo pathway in Pedobacter caeni

Class: Purine metabolism. Proteins placed by automatic annotation (unreviewed entries).

Sub-pathway: IMP from 5-formamido-1-(5-phospho-D-ribosyl)imidazole-4-carboxamide
Step 1 of 1: IMP cyclohydrolase (EC 3.5.4.10); phosphoribosylaminoimidazolecarboxamide formyltransferase (EC 2.1.2.3). Genes: purH (SAMN04488522_103735, A0A1M5EQ07)
  IMP + H2O = 5-formamido-1-(5-phospho-D-ribosyl)imidazole-4-carboxamide [RHEA:18445]
  (6R)-10-formyltetrahydrofolate + 5-amino-1-(5-phospho-beta-D-ribosyl)imidazole-4-carboxamide = 5-formamido-1-(5-phospho-D-ribosyl)imidazole-4-carboxamide + (6S)-5,6,7,8-tetrahydrofolate [RHEA:22192]

Sub-pathway: N(1)-(5-phospho-D-ribosyl)glycinamide from 5-phospho-alpha-D-ribose 1-diphosphate
Step 2 of 2: phosphoribosylamine--glycine ligase (EC 6.3.4.13). Genes: purD (SAMN04488522_103187, A0A1M5DD97)
  5-phospho-beta-D-ribosylamine + glycine + ATP = N(1)-(5-phospho-beta-D-ribosyl)glycinamide + ADP + phosphate + H(+) [RHEA:17453]

Sub-pathway: N(2)-formyl-N(1)-(5-phospho-D-ribosyl)glycinamide from N(1)-(5-phospho-D-ribosyl)glycinamide (10-formyl THF route)
Step 1 of 1: phosphoribosylglycinamide formyltransferase 1 (EC 2.1.2.2). Genes: purN (SAMN04488522_103742, A0A1M5EQE8)
  N(1)-(5-phospho-beta-D-ribosyl)glycinamide + (6R)-10-formyltetrahydrofolate = N(2)-formyl-N(1)-(5-phospho-beta-D-ribosyl)glycinamide + (6S)-5,6,7,8-tetrahydrofolate + H(+) [RHEA:15053]

Sub-pathway: 5-amino-1-(5-phospho-D-ribosyl)imidazole from N(2)-formyl-N(1)-(5-phospho-D-ribosyl)glycinamide
Step 1 of 2: phosphoribosylformylglycinamidine synthase (EC 6.3.5.3). Genes: purL (SAMN04488522_102984, A0A1M5B1V1)
  N(2)-formyl-N(1)-(5-phospho-beta-D-ribosyl)glycinamide + L-glutamine + ATP + H2O = 2-formamido-N(1)-(5-O-phospho-beta-D-ribosyl)acetamidine + L-glutamate + ADP + phosphate + H(+) [RHEA:17129]
Step 2 of 2: phosphoribosylformylglycinamidine cyclo-ligase (EC 6.3.3.1). Genes: SAMN04488522_102962 (A0A1M5B025)
  2-formamido-N(1)-(5-O-phospho-beta-D-ribosyl)acetamidine + ATP = 5-amino-1-(5-phospho-beta-D-ribosyl)imidazole + ADP + phosphate + H(+) [RHEA:23032]

Sub-pathway: 5-amino-1-(5-phospho-D-ribosyl)imidazole-4-carboxylate from 5-amino-1-(5-phospho-D-ribosyl)imidazole (N5-CAIR route)
Step 1 of 2: 5-(carboxyamino)imidazole ribonucleotide synthase (EC 6.3.4.18). Genes: purK (SAMN04488522_1011460, A0A1M4X1E0)
  5-amino-1-(5-phospho-beta-D-ribosyl)imidazole + hydrogencarbonate + ATP = 5-carboxyamino-1-(5-phospho-D-ribosyl)imidazole + ADP + phosphate + 2 H(+) [RHEA:19317]
Step 2 of 2: 5-(carboxyamino)imidazole ribonucleotide mutase (EC 5.4.99.18). Genes: purE (SAMN04488522_1011461, A0A1M4X274)
  5-carboxyamino-1-(5-phospho-D-ribosyl)imidazole + H(+) = 5-amino-1-(5-phospho-D-ribosyl)imidazole-4-carboxylate [RHEA:13193]

Sub-pathway: 5-amino-1-(5-phospho-D-ribosyl)imidazole-4-carboxamide from 5-amino-1-(5-phospho-D-ribosyl)imidazole-4-carboxylate
Step 1 of 2: phosphoribosylaminoimidazolesuccinocarboxamide synthase (EC 6.3.2.6). Genes: purC (SAMN04488522_10622, A0A1M5KNL7)
  5-amino-1-(5-phospho-D-ribosyl)imidazole-4-carboxylate + L-aspartate + ATP = (2S)-2-[5-amino-1-(5-phospho-beta-D-ribosyl)imidazole-4-carboxamido]succinate + ADP + phosphate + 2 H(+) [RHEA:22628]
Step 2 of 2: adenylosuccinate lyase (EC 4.3.2.2). Genes: SAMN04488522_1021335 (A0A1M5BS91)
  N(6)-(1,2-dicarboxyethyl)-AMP = fumarate + AMP [RHEA:16853]
  (2S)-2-[5-amino-1-(5-phospho-beta-D-ribosyl)imidazole-4-carboxamido]succinate = 5-amino-1-(5-phospho-beta-D-ribosyl)imidazole-4-carboxamide + fumarate [RHEA:23920]
